MapMan bin: Phytohormone action > signalling peptides > NCRP (non-cysteine-rich-peptide) category > CLE-TDIF-peptide activity
Species: Cardamine hirsuta
Database: MapMan bin assignment (PLAZA 5.0)
Identifier: 11.10.1.9
Parent bin: Phytohormone action > signalling peptides > NCRP (non-cysteine-rich-peptide) category
Child terms with annotated genes: Phytohormone action > signalling peptides > NCRP (non-cysteine-rich-peptide) category > CLE-TDIF-peptide activity > TDIF-precursor polypeptide (2); Phytohormone action > signalling peptides > NCRP (non-cysteine-rich-peptide) category > CLE-TDIF-peptide activity > TDIF-peptide receptor (PXY) (1)

Phytohormone action > signalling peptides > NCRP (non-cysteine-rich-peptide) category > CLE-TDIF-peptide activity > TDIF-precursor polypeptide (2):
CARHR129090, CARHR101130

Phytohormone action > signalling peptides > NCRP (non-cysteine-rich-peptide) category > CLE-TDIF-peptide activity > TDIF-peptide receptor (PXY) (1):
- CARHR275250
